L-proline degradation into L-glutamate in Francisella uliginis

Class: Amino-acid degradation. Proteins placed by automatic annotation (unreviewed entries).

Sub-pathway: L-glutamate from L-proline
Step 2 of 2: L-glutamate gamma-semialdehyde dehydrogenase (EC 1.2.1.88); proline dehydrogenase (EC 1.5.5.2). Genes: F7310_05530 (A0A1L4BSM0)
  L-glutamate 5-semialdehyde + NAD(+) + H2O = L-glutamate + NADH + 2 H(+) [RHEA:30235]
  L-proline + a quinone = (S)-1-pyrroline-5-carboxylate + a quinol + H(+) [RHEA:23784]
